D-gluconate degradation in Xiphorhynchus elegans

Class: Carbohydrate acid metabolism. Proteins placed by automatic annotation (unreviewed entries).

Member: gluconokinase (EC 2.7.1.12). Genes: Idnk (XIPELE_R08092, A0A7L3PWA3)
  D-gluconate + ATP = 6-phospho-D-gluconate + ADP + H(+) [RHEA:19433]
